XMP biosynthesis via de novo pathway in Sphingobium amiense

Class: Purine metabolism. Proteins placed by automatic annotation (unreviewed entries).

Sub-pathway: XMP from IMP
Step 1 of 1: IMP dehydrogenase (EC 1.1.1.205). Genes: guaB (SAMIE_1002220, A0A494VXZ5)
  IMP + NAD(+) + H2O = XMP + NADH + H(+) [RHEA:11708]
